# Nicotinate and nicotinamide metabolism - Streptomyces broussonetiae
KEGG pathway sbro00760
Organism: Streptomyces broussonetiae (Prokaryotes > Bacteria > Actinomycetota > Streptomyces)
Derived from the reference map by orthology, which does not show that the pathway is active here.
Only part of this genome's gene assignments is listed here.
Class: Metabolism > Metabolism of cofactors and vitamins

NAD biosynthesis, aspartate => quinolinate => NAD (module M00115, partly present):
(1) L-Aspartate => Iminoaspartate. L-Aspartate + Oxygen <=> Iminoaspartate + Hydrogen peroxide (R00481, EC 1.4.3.16). Catalysed by L-aspartate oxidase: GQF42_24825.
(2) Iminoaspartate => Quinolinate. Quinolinate + 2 H2O + Orthophosphate <=> Iminoaspartate + Glycerone phosphate (R04292, EC 2.5.1.72). Catalysed by quinolinate synthase: nadA (GQF42_13790).
(3) Quinolinate => Nicotinate D-ribonucleotide. Nicotinate D-ribonucleotide + Diphosphate + CO2 <=> Quinolinate + 5-Phospho-alpha-D-ribose 1-diphosphate (R03348, EC 2.4.2.19). Catalysed by nicotinate-nucleotide pyrophosphorylase (carboxylating): GQF42_24830.
(4) Nicotinate D-ribonucleotide <=> Deamino-NAD+. Reaction R03005.
(5) Deamino-NAD+ => NAD+. Reaction R00189 or R00257.

Further reactions:
Maleic acid <=> Fumarate (R01087, EC 5.2.1.1). Catalysed by maleate isomerase: GQF42_17805.
Succinate semialdehyde => Succinate. Succinate semialdehyde + NAD+ + H2O <=> Succinate + NADH + H+ (R00713, EC 1.2.1.16). Catalysed by succinate-semialdehyde dehydrogenase / glutarate-semialdehyde dehydrogenase: GQF42_08090, GQF42_08465, GQF42_26485, GQF42_39920.
Succinate semialdehyde => Succinate. Succinate semialdehyde + NADP+ + H2O <=> Succinate + NADPH + H+ (R00714, EC 1.2.1.16, 1.2.1.79). Catalysed by succinate-semialdehyde dehydrogenase / glutarate-semialdehyde dehydrogenase: GQF42_08090, GQF42_08465, GQF42_26485, GQF42_39920.
Nicotinate D-ribonucleotide => Nicotinate D-ribonucleoside. Nicotinate D-ribonucleotide + H2O <=> Nicotinate D-ribonucleoside + Orthophosphate (R03346, EC 3.1.3.5). Catalysed by 5'-nucleotidase: GQF42_10780; 5'-nucleotidase: GQF42_17910.
NAD+ <=> NADP+. NADPH + NAD+ + H+ <=> NADP+ + NADH + H+ (R13176, EC 7.1.1.1). Catalysed by proton-translocating NAD(P)+ transhydrogenase subunit beta: pntB (GQF42_36860).
Nicotinamide D-ribonucleotide => Nicotinamide-beta-riboside. Nicotinamide D-ribonucleotide + H2O <=> Nicotinamide-beta-riboside + Orthophosphate (R02323, EC 3.1.3.5). Catalysed by 5'-nucleotidase: GQF42_10780; 5'-nucleotidase: GQF42_17910.
